D-alanine biosynthesis in Hippea maritima DSM 10411

Class: Amino-acid biosynthesis. Proteins placed by automatic annotation (unreviewed entries).

Sub-pathway: D-alanine from L-alanine
Step 1 of 1: alanine racemase (EC 5.1.1.1). Genes: Hipma_1572 (F2LU65)
  L-alanine = D-alanine [RHEA:20249]
